5-phospho-alpha-D-ribose 1-diphosphate biosynthesis in Thermotoga neapolitana DSM 4359

Class: Metabolic intermediate biosynthesis. Proteins placed by automatic annotation (unreviewed entries).

Sub-pathway: 5-phospho-alpha-D-ribose 1-diphosphate from D-ribose 5-phosphate (route I)
Step 1 of 1: ribose-phosphate diphosphokinase (EC 2.7.6.1). Genes: prs (CTN_0830, B9K7S3)
  D-ribose 5-phosphate + ATP = 5-phospho-alpha-D-ribose 1-diphosphate + AMP + H(+) [RHEA:15609]

Not placed at a step:
Member: phosphopentomutase (EC 5.4.2.7). Genes: deoB (CTN_0520, B9K6W3)
  2-deoxy-alpha-D-ribose 1-phosphate = 2-deoxy-D-ribose 5-phosphate [RHEA:27658]
  alpha-D-ribose 1-phosphate = D-ribose 5-phosphate [RHEA:18793]
